PlantSEED subsystem: Pyridoxine (vitamin B6) biosynthesis

Organism: Capsella rubella. PlantSEED functional roles with their genes and reactions; genes were assigned by protein similarity to curated Arabidopsis enzymes.

Pyridoxal reductase (EC 1.1.1.65)
  genes: Carubv10028533m
  NADP + Pyridoxol <=> NADPH + H+ + Pyridoxal
Pyridoxal kinase (EC 2.7.1.35)
  genes: Carubv10005125m
  ATP + Pyridoxol <=> ADP + H+ + Pyridoxine phosphate
  ATP + PM <=> ADP + H+ + Pyridoxamine phosphate
  ATP + Pyridoxal <=> ADP + Pyridoxal phosphate + H+
Pyridoxamine 5'-phosphate oxidase (EC 1.4.3.5)
  genes: Carubv10026308m
  O2 + Pyridoxine phosphate => Pyridoxal phosphate + H2O2
  H2O + O2 + Pyridoxamine phosphate => NH3 + Pyridoxal phosphate + H2O2
Pyridoxine biosynthesis glutamine amidotransferase, glutaminase subunit (EC 2.4.2.-)
  genes: Carubv10026985m
  L-Glutamine + ribose-5-phosphate + Glyceraldehyde3-phosphate => 3 H2O + Phosphate + Pyridoxal phosphate + L-Glutamate + H+
Pyridoxine biosynthesis glutamine amidotransferase, synthase subunit (EC 2.4.2.-)
  genes: Carubv10023685m, Carubv10001526m
  L-Glutamine + ribose-5-phosphate + Glyceraldehyde3-phosphate => 3 H2O + Phosphate + Pyridoxal phosphate + L-Glutamate + H+

Class: Cofactors

MetaCyc pathways covered: pyridoxal 5'-phosphate salvage I; pyridoxal 5'-phosphate biosynthesis II